Organism: Actinomyces marmotae. Proteins placed by automatic annotation (unreviewed entries).

Other members. Genes: HPC72_04820 (A0A6M8B082), HPC72_07385 (A0A6M8BB55)

Pathway: proteasomal Pup-dependent pathway (protein degradation) in Actinomyces marmotae.
